Streptococcus salivarius LTH 7320
=================================

Carbohydrate-active enzymes of this genome, by CAZy family (locus or protein name [GenBank protein]).
Taxonomy ID: 1304
Lineage: cellular organisms; Bacteria; Bacillati; Bacillota; Bacilli; Lactobacillales; Streptococcaceae; Streptococcus
Glycoside Hydrolases (GH) in 34 proteins; GlycosylTransferases (GT) in 41 proteins; Carbohydrate Esterases (CE) in 2 proteins; Carbohydrate-Binding Modules (CBM) in 10 proteins

GH1
  ACMYSH_08090 [YDF22410.1]
  ACMYSH_04905 [YDF23654.1]
GH2
  ACMYSH_06525 [YDF22114.1]
GH13
  ACMYSH_09410 (TreC) [YDF22644.1]
  ACMYSH_06565 (GtfA) [YDF22122.1]
  ACMYSH_07540 [YDF22307.1]
  ACMYSH_06560 (DexB) [YDF22121.1]
  ACMYSH_06605 (DexB) [YDF22130.1]
GH23
  ACMYSH_05890 [YDF21997.1]
GH25
  ACMYSH_03605 [YDF23409.1]
  ACMYSH_04985 [YDF23670.1]
GH32
  ACMYSH_08575 [YDF22504.1]
  ACMYSH_01675 [YDF23049.1]
GH36
  ACMYSH_06595 [YDF22128.1]
GH66
  ACMYSH_00820 [YDF22879.1]
GH68
  ACMYSH_01680 [YDF23050.1]
GH70
  ACMYSH_06820 [YDF22173.1]
  ACMYSH_06730 [YDF22155.1]
  ACMYSH_04155 [YDF23512.1]
  ACMYSH_04185 [YDF23514.1]
  ACMYSH_04150 [YDF23511.1]
  ACMYSH_06715 [YDF22152.1]
GH73
  ACMYSH_04680 [YDF23610.1]
  ACMYSH_00690 [YDF22859.1]
  ACMYSH_02415 [YDF23183.1]
  ACMYSH_05610 [YDF21942.1]
GH77
  ACMYSH_05055 (MalQ) [YDF23684.1]
GH87
  ACMYSH_03680 [YDF23723.1]
GHnc
  ACMYSH_09975 (fragment) [YDF22746.1]
  ACMYSH_01220 (MltG) [YDF22958.1]
GT2
  ACMYSH_07235 [YDF22250.1]
  ACMYSH_08080 [YDF22408.1]
  ACMYSH_07285 [YDF23734.1]
  ACMYSH_04845 [YDF23642.1]
  ACMYSH_07265 [YDF22256.1]
  ACMYSH_09855 [YDF22723.1]
  ACMYSH_04850 [YDF23643.1]
  ACMYSH_07300 [YDF22262.1]
  ACMYSH_09860 [YDF22724.1]
  ACMYSH_07260 [YDF22255.1]
  ACMYSH_04145 [YDF23510.1]
GT2+GT4
  ACMYSH_07255 [YDF22254.1]
GT2+GT8
  ACMYSH_06895 [YDF22185.1]
GT4
  ACMYSH_07245 [YDF22252.1]
  ACMYSH_02760 [YDF23249.1]
  ACMYSH_04825 (Cps2T) [YDF23638.1]
  ACMYSH_01965 (GtfA) [YDF23097.1]
  ACMYSH_04490 (PelF) [YDF23572.1]
  ACMYSH_07240 (Cps2T) [YDF22251.1]
  ACMYSH_04830 [YDF23639.1]
  ACMYSH_08070 [YDF22406.1]
  ACMYSH_02765 [YDF23250.1]
  ACMYSH_06865 (GtfA) [YDF22179.1]
GT5
  ACMYSH_06995 (GlgA) [YDF22204.1]
GT8
  ACMYSH_01970 (GtfB) [YDF23098.1]
  ACMYSH_08085 [YDF22409.1]
  ACMYSH_06860 (GtfB) [YDF22178.1]
  ACMYSH_08075 [YDF22407.1]
GT28
  ACMYSH_03795 [YDF23443.1]
GT35
  ACMYSH_05060 (GlgP) [YDF23685.1]
  ACMYSH_06990 [YDF22203.1]
GT51
  ACMYSH_01045 (Pbp2A) [YDF22924.1]
  ACMYSH_01165 (Pbp1A) [YDF22948.1]
  ACMYSH_09340 (Pbp1B) [YDF22631.1]
GT113
  ACMYSH_06845 [YDF22175.1]
  ACMYSH_04870 [YDF23647.1]
GT119
  ACMYSH_02360 (FtsW) [YDF23175.1]
GT125
  ACMYSH_04855 [YDF23644.1]
GTnc
  ACMYSH_07275 [YDF22258.1]
CE4
  ACMYSH_07690 [YDF22336.1]
CE9
  ACMYSH_02440 (NagA) [YDF23187.1]
CBM41+CBM41+CBM48+GH13
  ACMYSH_04995 [YDF23672.1]
CBM41+CBM48+GH13
  ACMYSH_07015 (PulA) (fragment) [YDF22208.1]
CBM48+GH13
  ACMYSH_07010 (GlgB) [YDF22207.1]
CBM50
  ACMYSH_09980 [YDF22747.1]
  ACMYSH_02105 [YDF23125.1]
  ACMYSH_08800 [YDF22546.1]
  ACMYSH_03580 [YDF23404.1]
CBM66+GH32+CBM66
  ACMYSH_06165 [YDF22046.1]